A KEGG organism pathway
Organism: Corynebacterium hindlerae (Prokaryotes > Bacteria > Actinomycetota > Corynebacterium)
Derived from the reference map by orthology, which does not show that the pathway is active here.

## Reaction sequence 1
Step 1: Acetyl-CoA <=> Acetyl phosphate. Acetyl-CoA + Orthophosphate <=> CoA + Acetyl phosphate (R00230, EC 2.3.1.8). Catalysed by phosphate acetyltransferase: pta (J5O04_12430).
Step 2: Acetyl phosphate <=> Acetate. ATP + Acetate <=> ADP + Acetyl phosphate (R00315, EC 2.7.2.1). Catalysed by acetate kinase: J5O04_12425.

## Further reactions
2-Oxoglutarate + Taurine => L-Glutamate + Sulfoacetaldehyde. Taurine + 2-Oxoglutarate <=> Sulfoacetaldehyde + L-Glutamate (R01684, EC 2.6.1.55). Catalysed by taurine---2-oxoglutarate transaminase: J5O04_10535.

Name of this pathway: Taurine and hypotaurine metabolism - Corynebacterium hindlerae
KEGG pathway chin00430
Class: Metabolism > Metabolism of other amino acids

## Modules complete in this genome
Phosphate acetyltransferase-acetate kinase pathway, acetyl-CoA => acetate (M00579)
